Organism: Atopomonas hussainii. Proteins placed by automatic annotation (unreviewed entries).

Sub-pathway: D-alanine from L-alanine
Step 1 of 1: alanine racemase (EC 5.1.1.1). Genes: SAMN05216214_10155 (A0A1H7F239), SAMN05216214_104228 (A0A1H7JE34)
  L-alanine = D-alanine [RHEA:20249]

Pathway: D-alanine biosynthesis (amino-acid biosynthesis) in Atopomonas hussainii.
